MapMan bin: RNA biosynthesis > RNA polymerase II-dependent transcription > transcription elongation > PAF1C transcription initiation and elongation complex
Species: Musa acuminata
Database: MapMan bin assignment (PLAZA 5.0)
Identifier: 15.3.5.1
Parent bin: RNA biosynthesis > RNA polymerase II-dependent transcription > transcription elongation
Child terms with annotated genes: RNA biosynthesis > RNA polymerase II-dependent transcription > transcription elongation > PAF1C transcription initiation and elongation complex > component ELF7/PAF1 (1); RNA biosynthesis > RNA polymerase II-dependent transcription > transcription elongation > PAF1C transcription initiation and elongation complex > component VIP4/LEO1 (2); RNA biosynthesis > RNA polymerase II-dependent transcription > transcription elongation > PAF1C transcription initiation and elongation complex > component VIP5/RTF1 (1); RNA biosynthesis > RNA polymerase II-dependent transcription > transcription elongation > PAF1C transcription initiation and elongation complex > component VIP6/CTR9 (1); RNA biosynthesis > RNA polymerase II-dependent transcription > transcription elongation > PAF1C transcription initiation and elongation complex > component CDC73/PHP (2); RNA biosynthesis > RNA polymerase II-dependent transcription > transcription elongation > PAF1C transcription initiation and elongation complex > component VIP3/SKI8 (1)

RNA biosynthesis > RNA polymerase II-dependent transcription > transcription elongation > PAF1C transcription initiation and elongation complex > component ELF7/PAF1 (1):
Ma03_g00250

RNA biosynthesis > RNA polymerase II-dependent transcription > transcription elongation > PAF1C transcription initiation and elongation complex > component VIP4/LEO1 (2):
Ma09_g09000, Ma06_g36830

RNA biosynthesis > RNA polymerase II-dependent transcription > transcription elongation > PAF1C transcription initiation and elongation complex > component VIP5/RTF1 (1):
Ma01_g09790

RNA biosynthesis > RNA polymerase II-dependent transcription > transcription elongation > PAF1C transcription initiation and elongation complex > component VIP6/CTR9 (1):
Ma07_g24230

RNA biosynthesis > RNA polymerase II-dependent transcription > transcription elongation > PAF1C transcription initiation and elongation complex > component CDC73/PHP (2):
Ma08_g20590, Ma09_g10210

RNA biosynthesis > RNA polymerase II-dependent transcription > transcription elongation > PAF1C transcription initiation and elongation complex > component VIP3/SKI8 (1):
Ma02_g03740
